One subsystem of EMBL GEMs Coprothermobacter platensis DSM 11748, a genome-scale metabolic model of Coprothermobacter platensis DSM 11748: 3 reactions and 1 gene.
The model file names no subsystems; reactions are grouped by the subsystem or pathway that their identifiers have in BiGG, VMH, KEGG or MetaCyc, so a group may be only a fragment of its pathway.

1. Galactose 1 phosphate uridylyltransferase, EC 2.7.7.64
   Alpha-D-Galactose 1-phosphate + H+ + UTP ⇌ Diphosphate + UDPgalactose  (cytosol)
   Genes: WP_018963554.1

2. Beta-glucuronidase (tryptophanyl)
   H2O + Tryptophanyl-beta-D-glucuronide → D-Glucuronate + H+ + L-Tryptophan  (cytosol)

3. Glucuronosyltransferase (tryptophanyl)
   L-Tryptophan + UDP-D-glucuronate ⇌ UDP + Tryptophanyl-beta-D-glucuronide  (cytosol)

Subsystem: Galactose metabolism